DNA replication in Flavobacterium dankookense

Class: Genetic information processing. Proteins placed by automatic annotation (unreviewed entries).

Member: ribonucleoside-diphosphate reductase (EC 1.17.4.1). Genes: BC748_1300 (A0A4R6QC33)
  a 2'-deoxyribonucleoside 5'-diphosphate + [thioredoxin]-disulfide + H2O = a ribonucleoside 5'-diphosphate + [thioredoxin]-dithiol [RHEA:23252]
Other members. Genes: BC748_1298 (A0A4R6QEG0)
